L-valine biosynthesis in Mycolicibacterium tokaiense

Class: Amino-acid biosynthesis. Proteins placed by automatic annotation (unreviewed entries).

Sub-pathway: L-valine from pyruvate
Step 1 of 4: acetolactate synthase (EC 2.2.1.6). Genes: ilvH (NCTC10821_00818, A0A378T906), ilvB1 (NCTC10821_00819, A0A378T963), xsc (NCTC10821_01295, A0A378TAH2), ilvG (NCTC10821_00655, A0A378TAI3), ilvX (NCTC10821_02482, A0A378TDT3), mdlC_1 (NCTC10821_02028, A0A378TF57), budB (NCTC10821_03348, A0A378TGP6), iolD (NCTC10821_04923, A0A378TKV0), ilvB_1 (NCTC10821_04744, A0A378TN40), ilvB_3 (NCTC10821_05698, A0A378TNJ0), ilvB_2 (NCTC10821_05396, A0A378TPY2)
  2 pyruvate + H(+) = (2S)-2-acetolactate + CO2 [RHEA:25249]
Step 2 of 4: ketol-acid reductoisomerase (NADP(+)) (EC 1.1.1.86); ketol-acid reductoisomerase [NAD(P)(+)] (EC 1.1.1.383). Genes: ilvC (NCTC10821_00817, A0A378TAY2)
  (2R)-2,3-dihydroxy-3-methylbutanoate + NADP(+) = (2S)-2-acetolactate + NADPH + H(+) [RHEA:22068]
  (2R,3R)-2,3-dihydroxy-3-methylpentanoate + NADP(+) = (S)-2-ethyl-2-hydroxy-3-oxobutanoate + NADPH + H(+) [RHEA:13493]
Step 3 of 4: dihydroxy-acid dehydratase (EC 4.2.1.9). Genes: ilvD_4 (NCTC10821_05532, A0A378TMX2)
  (2R)-2,3-dihydroxy-3-methylbutanoate = 3-methyl-2-oxobutanoate + H2O [RHEA:24809]
  (2R,3R)-2,3-dihydroxy-3-methylpentanoate = (S)-3-methyl-2-oxopentanoate + H2O [RHEA:27694]
Step 3 of 4: dihydroxy-acid dehydratase (EC 4.2.1.9). Genes: ilvD_1 (NCTC10821_03725, A0A378TJ30)
  (2R,3R)-2,3-dihydroxy-3-methylpentanoate = (S)-3-methyl-2-oxopentanoate + H2O [RHEA:27694]
  (2R)-2,3-dihydroxy-3-methylbutanoate = 3-methyl-2-oxobutanoate + H2O [RHEA:24809]
Step 4 of 4: branched-chain-amino-acid transaminase (EC 2.6.1.42). Genes: ilvE_2 (NCTC10821_05432, A0A378TM86)
  L-isoleucine + 2-oxoglutarate = (S)-3-methyl-2-oxopentanoate + L-glutamate [RHEA:24801]
  L-valine + 2-oxoglutarate = 3-methyl-2-oxobutanoate + L-glutamate [RHEA:24813]
  L-leucine + 2-oxoglutarate = 4-methyl-2-oxopentanoate + L-glutamate [RHEA:18321]

Not placed at a step:
Other members. Genes: mdlC_2 (NCTC10821_02029, A0A378TG44)
